Organism: Beta vulgaris subsp. vulgaris
Source: MapMan bin assignment (MapMan store resource 534)

MRE11-RAD50-NBS1 (MRN) complex (3):
bv6_143500_xcmy, bv4_093170_wquw, bv3_065520_ecre

Regulatory protein (PHS1) of RAD50 nuclear import (2):
bv5_117770_mjeu, bv6_148080_carm

SsDNA endonuclease (1):
bv6_150620_kxxz

MapMan bin: Cell division > meiotic recombination > meiotic double strand break processing
Identifier: 13.3.3
Parent bin: Cell division > meiotic recombination
Child terms with annotated genes: Cell division > meiotic recombination > meiotic double strand break processing > MRE11-RAD50-NBS1 (MRN) complex (3); Cell division > meiotic recombination > meiotic double strand break processing > regulatory protein (PHS1) of RAD50 nuclear import (2); Cell division > meiotic recombination > meiotic double strand break processing > ssDNA endonuclease (COM1/SAE2) (1)
